Organism: [Clostridium] fimetarium. Proteins placed by automatic annotation (unreviewed entries).

Member: phosphatidylglycerol--prolipoprotein diacylglyceryl transferase (EC 2.5.1.145). Genes: lgt (SAMN05421659_102115, A0A1I0MTS2), lgt (SAMN05421659_12318, A0A1I0RTX1)
  L-cysteinyl-[prolipoprotein] + a 1,2-diacyl-sn-glycero-3-phospho-(1'-sn-glycerol) = an S-1,2-diacyl-sn-glyceryl-L-cysteinyl-[prolipoprotein] + sn-glycerol 1-phosphate + H(+) [RHEA:56712]

Pathway: lipoprotein biosynthesis (diacylglyceryl transfer) (protein modification) in [Clostridium] fimetarium.
